Organism: Streptomyces caelestis. Proteins placed by automatic annotation (unreviewed entries).

Sub-pathway: 2-hydroxy-3-oxobutyl phosphate from D-ribulose 5-phosphate
Step 1 of 1: 3,4-dihydroxy-2-butanone-4-phosphate synthase (EC 4.1.99.12); GTP cyclohydrolase II (EC 3.5.4.25). Genes: ribBA (ADK41_37680, A0A0M8QIE2), ribBA (HDA41_001383, A0A7W9H137)
  D-ribulose 5-phosphate = (2S)-2-hydroxy-3-oxobutyl phosphate + formate + H(+) [RHEA:18457]
  GTP + 4 H2O = 2,5-diamino-6-hydroxy-4-(5-phosphoribosylamino)-pyrimidine + formate + 2 phosphate + 3 H(+) [RHEA:23704]

Sub-pathway: 5-amino-6-(D-ribitylamino)uracil from GTP
Step 1 of 4: GTP cyclohydrolase II (EC 3.5.4.25). Genes: ribA (ADK41_13340, A0A0M8QK85), ADK41_33780 (A0A0M9X5Z2), ADK41_25890 (A0A0M9X794), ribA (HDA41_003822, A0A7W9H521), ribA (HDA41_006921, A0A7W9LWW1)
  GTP + 4 H2O = 2,5-diamino-6-hydroxy-4-(5-phosphoribosylamino)-pyrimidine + formate + 2 phosphate + 3 H(+) [RHEA:23704]
Step 2 of 4: diaminohydroxyphosphoribosylaminopyrimidine deaminase (EC 3.5.4.26); 5-amino-6-(5-phosphoribosylamino)uracil reductase (EC 1.1.1.193). Genes: ADK41_31115 (A0A0M9X645), HDA41_003820 (A0A7W9H5H1)
  2,5-diamino-6-hydroxy-4-(5-phosphoribosylamino)-pyrimidine + H2O + H(+) = 5-amino-6-(5-phospho-D-ribosylamino)uracil + NH4(+) [RHEA:21868]
  5-amino-6-(5-phospho-D-ribitylamino)uracil + NADP(+) = 5-amino-6-(5-phospho-D-ribosylamino)uracil + NADPH + H(+) [RHEA:17845]

Sub-pathway: riboflavin from 2-hydroxy-3-oxobutyl phosphate and 5-amino-6-(D-ribitylamino)uracil
Step 1 of 2: 6,7-dimethyl-8-ribityllumazine synthase (EC 2.5.1.78). Genes: ribH (ADK41_37675, A0A0M9X540), ribH (HDA41_001382, A0A7W9H142)
  (2S)-2-hydroxy-3-oxobutyl phosphate + 5-amino-6-(D-ribitylamino)uracil = 6,7-dimethyl-8-(1-D-ribityl)lumazine + phosphate + 2 H2O + H(+) [RHEA:26152]

Pathway: riboflavin biosynthesis (cofactor biosynthesis) in Streptomyces caelestis.
